MapMan bin: RNA biosynthesis > RNA polymerase II-dependent transcription > RNA polymerase-II phosphorylation/dephosphorylation > group-I phosphatase
Species: Capsicum annuum
Database: MapMan bin assignment (PLAZA 5.0)
Identifier: 15.3.2.2
Parent bin: RNA biosynthesis > RNA polymerase II-dependent transcription > RNA polymerase-II phosphorylation/dephosphorylation

Genes assigned to this bin (3):
- CAN.G242.11
- CAN.G772.2
- CAN.G1627.11
